# Mccc2
Organism: Mus musculus (translated from human by orthology)
Evidence: text mining, prediction, high-throughput screens or automatic expansion of pathway diagrams; not curated as such by hand
Identifier: Q3ULD5
Protein name: Methylcrotonoyl-CoA carboxylase beta chain, mitochondrial

Text-mined or predicted regulation:
Transcription factors without a cited paper, each regulates transcription of Mccc2: Ctcf, E2f4, Egr1, Esr1, Ets1, Fos, Mitf, Stat1 [PAZAR, DoRothEA confidence D]; Hinfp, Zbtb33, Zfp217 [ReMap, DoRothEA confidence D]; Myc [RegNetwork, TRED, DoRothEA confidence D]